Organism: Trochodendron aralioides
Source: MapMan bin assignment (PLAZA 5.0)

Mercaptopyruvate sulfurtransferase (1):
TAR583G0001

Sulfur dioxygenase (1):
TAR627G0628

Desulfhydrase (2):
TAR636G2450, TAR633G0451

MapMan bin: Amino acid metabolism > degradation > cysteine
Identifier: 4.2.6
Parent bin: Amino acid metabolism > degradation
Child terms with annotated genes: Amino acid metabolism > degradation > cysteine > mercaptopyruvate sulfurtransferase (1); Amino acid metabolism > degradation > cysteine > sulfur dioxygenase (1); Amino acid metabolism > degradation > cysteine > cysteine desulfhydrase (2)
